A KEGG organism pathway
Organism: Permianibacter aggregans (Prokaryotes > Bacteria > other Gammaproteobacteria > Permianibacter)
Derived from the reference map by orthology, which does not show that the pathway is active here.

[Reaction sequence 1]
1) L-Histidine => Urocanate. L-Histidine <=> Urocanate + Ammonia (R01168, EC 4.3.1.3). Catalysed by histidine ammonia-lyase: hutH (E2H98_04330), E2H98_11760.
2) Urocanate => 4-Imidazolone-5-propanoate. 4-Imidazolone-5-propanoate <=> Urocanate + H2O (R02914, EC 4.2.1.49). Catalysed by urocanate hydratase: hutU (E2H98_04325).
3) 4-Imidazolone-5-propanoate => N-Formimino-L-glutamate. 4-Imidazolone-5-propanoate + H2O <=> N-Formimino-L-glutamate (R02288, EC 3.5.2.7). Catalysed by imidazolonepropionase: E2H98_04310.
4) N-Formimino-L-glutamate => N-Formyl-L-glutamate. N-Formimino-L-glutamate + H2O <=> N-Formyl-L-glutamate + Ammonia (R02286, EC 3.5.3.13). Catalysed by formimidoylglutamate deiminase: E2H98_04305.
5) N-Formyl-L-glutamate => L-Glutamate. N-Formyl-L-glutamate + H2O <=> Formate + L-Glutamate (R00525, EC 3.5.1.68). Catalysed by N-formylglutamate deformylase: hutG (E2H98_04315).

[Reaction sequence 2 (genes listed for only part of it)]
1) 5-Phospho-alpha-D-ribose 1-diphosphate <=> 1-(5-Phospho-D-ribosyl)-ATP. 1-(5-Phospho-D-ribosyl)-ATP + Diphosphate <=> ATP + 5-Phospho-alpha-D-ribose 1-diphosphate (R01071, EC 2.4.2.17). Catalysed by ATP phosphoribosyltransferase: E2H98_16660.
2) 1-(5-Phospho-D-ribosyl)-ATP => Phosphoribosyl-AMP. Reaction R04035. No gene is listed for this step.
3) Phosphoribosyl-AMP => 5-(5-Phospho-D-ribosylaminoformimino)-1-(5-phosphoribosyl)-imidazole-4-carboxamide. Reaction R04037. No gene is listed for this step.
4) 5-(5-Phospho-D-ribosylaminoformimino)-1-(5-phosphoribosyl)-imidazole-4-carboxamide <=> N-(5'-Phospho-D-1'-ribulosylformimino)-5-amino-1-(5''-phospho-D-ribosyl)-4-imidazolecarboxamide (R04640, EC 5.3.1.16). Catalysed by phosphoribosylformimino-5-aminoimidazole carboxamide ribotide isomerase: E2H98_07430.
5) N-(5'-Phospho-D-1'-ribulosylformimino)-5-amino-1-(5''-phospho-D-ribosyl)-4-imidazolecarboxamide => D-erythro-1-(Imidazol-4-yl)glycerol 3-phosphate. N-(5'-Phospho-D-1'-ribulosylformimino)-5-amino-1-(5''-phospho-D-ribosyl)-4-imidazolecarboxamide + L-Glutamine <=> D-erythro-1-(Imidazol-4-yl)glycerol 3-phosphate + 1-(5'-Phosphoribosyl)-5-amino-4-imidazolecarboxamide + L-Glutamate (R04558, EC 4.3.2.10). Catalysed by imidazole glycerol-phosphate synthase subunit HisF: hisF (E2H98_16640); imidazole glycerol-phosphate synthase subunit HisH: hisH (E2H98_16645).
6) D-erythro-1-(Imidazol-4-yl)glycerol 3-phosphate => 3-(Imidazol-4-yl)-2-oxopropyl phosphate. D-erythro-1-(Imidazol-4-yl)glycerol 3-phosphate <=> 3-(Imidazol-4-yl)-2-oxopropyl phosphate + H2O (R03457, EC 4.2.1.19). Catalysed by imidazoleglycerol-phosphate dehydratase / histidinol-phosphatase: hisB (E2H98_16650).
7) 3-(Imidazol-4-yl)-2-oxopropyl phosphate <=> L-Histidinol phosphate. L-Histidinol phosphate + 2-Oxoglutarate <=> 3-(Imidazol-4-yl)-2-oxopropyl phosphate + L-Glutamate (R03243, EC 2.6.1.9). Catalysed by histidinol-phosphate aminotransferase: E2H98_16655, E2H98_17215.
8) L-Histidinol phosphate => L-Histidinol. L-Histidinol phosphate + H2O <=> L-Histidinol + Orthophosphate (R03013, EC 3.1.3.15). Catalysed by imidazoleglycerol-phosphate dehydratase / histidinol-phosphatase: hisB.
9) L-Histidinol => L-Histidinal. L-Histidinol + NAD+ <=> L-Histidinal + NADH + H+ (R03012, EC 1.1.1.23). Catalysed by histidinol dehydrogenase: hisD (E2H98_16630).
10) L-Histidinal => L-Histidine. L-Histidinal + H2O + NAD+ <=> L-Histidine + NADH + H+ (R01163, EC 1.1.1.23). Catalysed by histidinol dehydrogenase: hisD.

The pathway described above: Histidine metabolism - Permianibacter aggregans
KEGG pathway pagr00340
Class: Metabolism > Amino acid metabolism

[Modules complete in this genome]
Histidine degradation, histidine => N-formiminoglutamate => glutamate (M00045)
